MapMan bin: Cell cycle organisation > DNA replication > endoreduplication
Species: Trifolium pratense
Database: MapMan bin assignment (PLAZA 5.0)
Identifier: 13.2.6
Parent bin: Cell cycle organisation > DNA replication
Child terms with annotated genes: Cell cycle organisation > DNA replication > endoreduplication > somatic DNA topoisomerase VI complex (5)

Cell cycle organisation > DNA replication > endoreduplication > somatic DNA topoisomerase VI complex (5):
TPR.G18851, TPR.G29742, TPR.G29743, TPR.G29746, TPR.G35661
